One subsystem of EMBL GEMs Cylindrospermum stagnale PCC 7417, a genome-scale metabolic model of Cylindrospermum stagnale PCC 7417: 12 reactions and 15 genes.
The model file names no subsystems; reactions are grouped by the subsystem or pathway that their identifiers have in BiGG, VMH, KEGG or MetaCyc, so a group may be only a fragment of its pathway.

- L-Aspartate + ATP <-> 4-Phospho-L-aspartate + ADP in the cytosol. Aspartate kinase (EC 2.7.2.4), encoded by WP_015208167.1.
- L-Allo-threonine + NADP+ <-> L-2-Amino-3-oxobutanoate + H+ + NADPH in the cytosol. L-allo-threonine dehydrogenase (EC 1.1.1.381), encoded by WP_015208706.1 or WP_015209418.1.
- L-Aspartate 4-semialdehyde + Pyruvate -> 2,3-Dihydrodipicolinate + H+ + 2 H2O in the cytosol. Dihydrodipicolinate synthase, encoded by WP_015205884.1.
- 2,3-Dihydrodipicolinate + H+ + NADPH -> NADP+ + 2,3,4,5-Tetrahydrodipicolinate in the cytosol. Dihydrodipicolinate reductase (NADPH) (EC 1.3.1.26), encoded by WP_015210120.1.
- H2O + Succinyl-CoA + 2,3,4,5-Tetrahydrodipicolinate -> CoA + N-Succinyl-2-L-amino-6-oxoheptanedioate in the cytosol. Tetrahydrodipicolinate succinylase (EC 2.3.1.117), no gene assigned.
- 2-Oxoglutarate + N-Succinyl-LL-2,6-diaminoheptanedioate <-> L-Glutamate + N-Succinyl-2-L-amino-6-oxoheptanedioate in the cytosol. Succinyldiaminopimelate transaminase (EC 2.6.1.17), encoded by WP_015206598.1 or WP_041233852.1.
- ATP + L-Homoserine -> ADP + H+ + O-Phospho-L-homoserine in the cytosol. Homoserine kinase (EC 2.7.1.39), encoded by WP_015208514.1.
- H2O + O-Phospho-L-homoserine -> Phosphate + L-Threonine in the cytosol. Threonine synthase (EC 4.2.3.1), encoded by WP_015206155.1 or WP_015206808.1.
- H2O + N-Succinyl-LL-2,6-diaminoheptanedioate -> LL-2,6-Diaminoheptanedioate + Succinate in the cytosol. Succinyl-diaminopimelate desuccinylase (EC 3.5.1.18), no gene assigned.
- LL-2,6-Diaminoheptanedioate <-> Meso-2,6-Diaminoheptanedioate in the cytosol. Diaminopimelate epimerase (EC 5.1.1.7), encoded by WP_015206837.1.
- Meso-2,6-Diaminoheptanedioate + H+ -> CO2 + L-Lysine in the cytosol. Diaminopimelate decarboxylase (EC 4.1.1.20), encoded by WP_015206565.1 or WP_015206690.1.
- H+ + L-Lysine -> 1,5-Diaminopentane + CO2 in the cytosol. Lysine decarboxylase (EC 4.1.1.18), encoded by WP_015206587.1 or WP_015211360.1.

Genes: WP_015208167.1, WP_015208706.1, WP_015209418.1, WP_015206565.1, WP_015206690.1, WP_015206837.1, WP_015210120.1, WP_015205884.1, WP_015208514.1, WP_015206587.1, WP_015211360.1, WP_015206598.1, WP_041233852.1, WP_015206155.1, WP_015206808.1

Subsystem: Threonine and Lysine Metabolism